# D-Amino acid metabolism - Rossellomorea aquimaris
KEGG pathway raz00470
Organism: Rossellomorea aquimaris (Prokaryotes > Bacteria > Bacilli > Rossellomorea)
Derived from the reference map by orthology, which does not show that the pathway is active here.
Class: Metabolism > Metabolism of other amino acids

Reactions:
  D-Ornithine <=> 5-Amino-2-oxopentanoic acid. D-Ornithine + 2-Oxo acid <=> 5-Amino-2-oxopentanoic acid + D-Amino acid (R02459, EC 2.6.1.21). Catalysed by D-alanine transaminase: dat (U9J35_17980).
  D-Arginine <=> 5-Guanidino-2-oxopentanoate. D-Arginine + 2-Oxo acid <=> 5-Guanidino-2-oxopentanoate + D-Amino acid (R02924, EC 2.6.1.21). Catalysed by D-alanine transaminase: dat.
  L-Alanine <=> D-Alanine (R00401, EC 5.1.1.1). Catalysed by alanine racemase: alr (U9J35_01320).
  D-Alanine <=> Pyruvate. D-Alanine + 2-Oxoglutarate <=> Pyruvate + D-Glutamate (R01148, EC 2.6.1.21). Catalysed by D-alanine transaminase: dat.
  D-Alanine => D-Alanyl-D-alanine. ATP + 2 D-Alanine <=> ADP + Orthophosphate + D-Alanyl-D-alanine (R01150, EC 6.3.2.4). Catalysed by D-alanine-D-alanine ligase: U9J35_01265.
  D-Alanine <=> Pyruvate. D-Amino acid + Pyruvate <=> 2-Oxo acid + D-Alanine (R01344, EC 2.6.1.21). Catalysed by D-alanine transaminase: dat.
  D-Glutamine => D-Glutamate. D-Glutamine + H2O <=> D-Glutamate + Ammonia (R01579, EC 3.5.1.2). Catalysed by glutaminase: glsA (U9J35_09165); phosphoribosylformylglycinamidine synthase subunit PurQ / glutaminase: purQ (U9J35_01755).
  D-Glutamate => UDP-N-acetylmuramoyl-L-alanyl-D-glutamate. ATP + UDP-N-acetylmuramoyl-L-alanine + D-Glutamate <=> ADP + Orthophosphate + UDP-N-acetylmuramoyl-L-alanyl-D-glutamate (R02783, EC 6.3.2.9). Catalysed by UDP-N-acetylmuramoylalanine--D-glutamate ligase: murD (U9J35_09425).
  N-Acetyl-D-glutamate <=> N-Acetyl-L-glutamate (R13097, EC 5.1.1.25). Catalysed by L-Ala-D/L-Glu epimerase / N-acetyl-D-glutamate racemase: U9J35_11615.
  L-Glutamate <=> D-Glutamate (R00260, EC 5.1.1.3). Catalysed by glutamate racemase: racE (U9J35_16380).
  D-Serine <=> Pyruvate. D-Serine <=> Pyruvate + Ammonia (R00221, EC 4.3.1.18). Catalysed by D-serine dehydratase: U9J35_05390.
  D-Phenylalanine <=> Phenylpyruvate. D-Phenylalanine + 2-Oxoglutarate <=> Phenylpyruvate + D-Glutamate (R01582, EC 2.6.1.21). Catalysed by D-alanine transaminase: dat.
  LL-2,6-Diaminoheptanedioate <=> meso-2,6-Diaminoheptanedioate (R02735, EC 5.1.1.7). Catalysed by diaminopimelate epimerase: dapF (U9J35_13345).
  meso-2,6-Diaminoheptanedioate => L-Lysine. meso-2,6-Diaminoheptanedioate <=> L-Lysine + CO2 (R00451, EC 4.1.1.20). Catalysed by diaminopimelate decarboxylase: lysA (U9J35_05620), lysA (U9J35_14525).
  D-Lysine => 6-Amino-2-oxohexanoate. D-Lysine + 2-Oxo acid <=> 6-Amino-2-oxohexanoate + D-Amino acid (R02851, EC 2.6.1.21). Catalysed by D-alanine transaminase: dat.
